# Pentose phosphate pathway - Corynebacterium ammoniagenes
KEGG pathway camg00030
Organism: Corynebacterium ammoniagenes (Prokaryotes > Bacteria > Actinomycetota > Corynebacterium)
Derived from the reference map by orthology, which does not show that the pathway is active here.
Class: Metabolism > Carbohydrate metabolism

The pentose phosphate pathway is a process of glucose turnover that produces NADPH as reducing equivalents and pentoses as essential parts of nucleotides. There are two different phases in the pathway. One is irreversible oxidative phase in which glucose-6P is converted to ribulose-5P by oxidative decarboxylation, and NADPH is generated. The other is reversible non-oxidative phase in which phosphorylated sugars are interconverted to generate xylulose-5P, ribulose-5P, and ribose-5P. Phosphoribosyl pyrophosphate (PRPP) formed from ribose-5P is an activated compound used in the biosynthesis of histidine and purine/pyrimidine nucleotides. This pathway map also shows the Entner-Doudoroff pathway where 6-P-gluconate is dehydrated and then cleaved into pyruvate and glyceraldehyde-3P.

Pentose phosphate pathway (Pentose phosphate cycle) (module M00004, complete in this genome)
1) beta-D-Glucose 6-phosphate => D-Glucono-1,5-lactone 6-phosphate. beta-D-Glucose 6-phosphate + NADP+ <=> D-Glucono-1,5-lactone 6-phosphate + NADPH + H+ (R02736, EC 1.1.1.363, 1.1.1.49). Catalysed by glucose-6-phosphate 1-dehydrogenase: CAMM_07025. Alternatively: beta-D-Glucose 6-phosphate + NAD+ <=> D-Glucono-1,5-lactone 6-phosphate + NADH + H+ (R10907, EC 1.1.1.363). Catalysed by glucose-6-phosphate 1-dehydrogenase: CAMM_07025.
2) D-Glucono-1,5-lactone 6-phosphate => 6-Phospho-D-gluconate. D-Glucono-1,5-lactone 6-phosphate + H2O <=> 6-Phospho-D-gluconate (R02035, EC 3.1.1.31). Catalysed by 6-phosphogluconolactonase: CAMM_07035.
3) 6-Phospho-D-gluconate => D-Ribulose 5-phosphate. 6-Phospho-D-gluconate + NADP+ <=> D-Ribulose 5-phosphate + CO2 + NADPH + H+ (R01528, EC 1.1.1.44). Catalysed by 6-phosphogluconate dehydrogenase: CAMM_06595. Alternatively: 6-Phospho-D-gluconate + NAD+ <=> D-Ribulose 5-phosphate + CO2 + NADH + H+ (R10221, EC 1.1.1.343). Catalysed by 6-phosphogluconate dehydrogenase: CAMM_06595.
4) D-Ribulose 5-phosphate <=> D-Xylulose 5-phosphate (R01529, EC 5.1.3.1). Catalysed by ribulose-phosphate 3-epimerase: CAMM_07105.
5) From the product of step 3: D-Ribulose 5-phosphate <=> D-Ribose 5-phosphate. D-Ribose 5-phosphate <=> D-Ribulose 5-phosphate (R01056, EC 5.3.1.6). Catalysed by ribose 5-phosphate isomerase B: CAMM_10250.
6) D-Ribose 5-phosphate + D-Xylulose 5-phosphate <=> Sedoheptulose 7-phosphate + D-Glyceraldehyde 3-phosphate. Sedoheptulose 7-phosphate + D-Glyceraldehyde 3-phosphate <=> D-Ribose 5-phosphate + D-Xylulose 5-phosphate (R01641, EC 2.2.1.1). Catalysed by transketolase: CAMM_07015.
7) Sedoheptulose 7-phosphate + D-Glyceraldehyde 3-phosphate <=> D-Erythrose 4-phosphate + D-Fructose 6-phosphate (R08575, EC 2.2.1.2). Catalysed by transaldolase: CAMM_07020.
8) D-Erythrose 4-phosphate + D-Xylulose 5-phosphate <=> D-Fructose 6-phosphate + D-Glyceraldehyde 3-phosphate. D-Fructose 6-phosphate + D-Glyceraldehyde 3-phosphate <=> D-Erythrose 4-phosphate + D-Xylulose 5-phosphate (R01067, EC 2.2.1.1). Catalysed by transketolase: CAMM_07015.
9) D-Fructose 6-phosphate <=> alpha-D-Glucose 6-phosphate. alpha-D-Glucose 6-phosphate <=> D-Fructose 6-phosphate (R13199, EC 5.3.1.9). Catalysed by glucose-6-phosphate isomerase: CAMM_09515.
10) alpha-D-Glucose 6-phosphate <=> beta-D-Glucose 6-phosphate (R02739, EC 5.3.1.9). Catalysed by glucose-6-phosphate isomerase: CAMM_09515.

Formaldehyde assimilation, ribulose monophosphate pathway (module M00345, partly present)
1) D-Ribulose 5-phosphate + Formaldehyde <=> D-arabino-Hex-3-ulose 6-phosphate. Reaction R05338. No gene is listed for this step.
2) D-arabino-Hex-3-ulose 6-phosphate <=> D-Fructose 6-phosphate. Reaction R05339. No gene is listed for this step.
3) D-Fructose 6-phosphate => D-Fructose 1,6-bisphosphate. ATP + D-Fructose 6-phosphate <=> ADP + D-Fructose 1,6-bisphosphate (R00756, EC 2.7.1.11). Catalysed by ATP-dependent phosphofructokinase / diphosphate-dependent phosphofructokinase: CAMM_07965.
4) D-Fructose 1,6-bisphosphate <=> D-Glyceraldehyde 3-phosphate. D-Fructose 1,6-bisphosphate <=> Glycerone phosphate + D-Glyceraldehyde 3-phosphate (R01068, EC 4.1.2.13). Catalysed by fructose-bisphosphate aldolase, class II: CAMM_11485.

Further reactions
* 2-Dehydro-3-deoxy-6-phospho-D-gluconate <=> D-Glyceraldehyde 3-phosphate + Pyruvate (R05605, EC 4.1.2.14). Catalysed by 2-dehydro-3-deoxyphosphogluconate aldolase / (4S)-4-hydroxy-2-oxoglutarate aldolase: CAMM_03790.
* D-Ribose 5-phosphate <=> 5-Phospho-alpha-D-ribose 1-diphosphate. ATP + D-Ribose 5-phosphate <=> AMP + 5-Phospho-alpha-D-ribose 1-diphosphate (R01049, EC 2.7.6.1). Catalysed by ribose-phosphate pyrophosphokinase: CAMM_09100.
* D-Fructose 6-phosphate <=> D-Fructose 1,6-bisphosphate. Diphosphate + D-Fructose 6-phosphate <=> Orthophosphate + D-Fructose 1,6-bisphosphate (R00764, EC 2.7.1.90). Catalysed by ATP-dependent phosphofructokinase / diphosphate-dependent phosphofructokinase: CAMM_07965.
* D-Fructose 1,6-bisphosphate => D-Fructose 6-phosphate. D-Fructose 1,6-bisphosphate + H2O <=> D-Fructose 6-phosphate + Orthophosphate (R00762, EC 3.1.3.11). Catalysed by fructose-1,6-bisphosphatase II: glpX (CAMM_08925).
* alpha-D-Glucose 6-phosphate <=> beta-D-Fructose 6-phosphate (R02740, EC 5.3.1.9). Catalysed by glucose-6-phosphate isomerase: CAMM_09515.
* D-Gluconic acid => 6-Phospho-D-gluconate. ATP + D-Gluconic acid <=> ADP + 6-Phospho-D-gluconate (R01737, EC 2.7.1.12). Catalysed by gluconokinase: CAMM_03925.
* D-Ribose <=> D-Ribose 5-phosphate. ATP + D-Ribose <=> ADP + D-Ribose 5-phosphate (R01051, EC 2.7.1.15). Catalysed by ribokinase: CAMM_03635.
* alpha-D-Ribose 1-phosphate <=> D-Ribose 5-phosphate (R01057, EC 5.4.2.2). Catalysed by phosphoglucomutase: CAMM_10670.
* Deoxyribose <=> 2-Deoxy-D-ribose 5-phosphate. 2-Deoxy-D-ribose 5-phosphate + ADP <=> Deoxyribose + ATP (R02750, EC 2.7.1.15). Catalysed by ribokinase: CAMM_03635.

Modules complete in this genome
* Pentose phosphate pathway (Pentose phosphate cycle) (M00004)
* PRPP biosynthesis, ribose-5P => PRPP (M00005)
* Pentose phosphate pathway, oxidative phase, glucose-6P => ribulose-5P (M00006)
* Pentose phosphate pathway, non-oxidative phase, fructose-6P => ribose-5P (M00007)
